EMBL GEMs Arthrobacter globiformis NBRC 12137: Arginine and proline metabolism
Organism: Arthrobacter globiformis NBRC 12137
31 reactions and 33 genes.
The model file names no subsystems; reactions are grouped by the subsystem or pathway that their identifiers have in BiGG, VMH, KEGG or MetaCyc, so a group may be only a fragment of its pathway.

1. Acetylornithine deacetylase (ACODA), EC 3.5.1.16
   N2-Acetyl-L-ornithine + H2O -> Acetate + Ornithine  (cytosol)
   Genes: ARGLB_RS11040 [WP_003802272_1]

2. Ornithine carbamoyltransferase (OCBT), EC 2.1.3.3
   Carbamoyl phosphate + Ornithine <-> L-Citrulline + H+ + Phosphate  (cytosol)
   Genes: argF [WP_003798680_1]

3. Argininosuccinate synthase (ARGSS), EC 6.3.4.5
   L-Aspartate + ATP + L-Citrulline -> AMP + N(omega)-(L-Arginino)succinate + H+ + Diphosphate  (cytosol)
   Genes: ARGLB_RS02835 [WP_003798678_1]

4. Argininosuccinate lyase (ARGSL), EC 4.3.2.1
   N(omega)-(L-Arginino)succinate <-> L-Arginine + Fumarate  (cytosol)
   Genes: argH [WP_003798677_1]

5. L Arginine pyruvate transaminase (ARUH), EC 2.6.1.84
   L-Arginine + Pyruvate <-> L-Alanine + 2-Oxoarginine  (cytosol)
   Genes: yczR [WP_003801326_1]

6. Oxoarginine decarboxylase (OARGDC), EC 4.1.1.75
   H+ + 2-Oxoarginine -> CO2 + 4-Guanidinobutanal  (cytosol)
   Genes: ARGLB_RS16300 [WP_003804564_1]

7. 4 Guanidinobutanoate (GDBTALDH), EC 1.2.1.54
   H2O + Nicotinamide adenine dinucleotide + 4-Guanidinobutanal -> 2 H+ + Nicotinamide adenine dinucleotide - reduced + 4 Guanidinobutanoate  (cytosol)
   Genes: ARGLB_RS13835 [WP_003803492_1]

8. 4-Guanidinobutanoate amidinohydrolase (GUDBUTNAH), EC 3.5.3.7
   H2O + 4 Guanidinobutanoate -> 4-Aminobutanoate + Urea  (cytosol)
   Genes: speB [WP_003804565_1]

9. 4-aminobutyrate transaminase (ABTA), EC 2.6.1.19
   4-Aminobutanoate + 2-Oxoglutarate -> L-Glutamate + Succinic semialdehyde  (cytosol)
   Genes: gabT [WP_003804217_1] or ARGLB_RS21295 [WP_083839722_1]

10. N-acetylglutamate synthase (ACGS), EC 2.3.1.1
   Acetyl-CoA + L-Glutamate -> N-Acetyl-L-glutamate + Coenzyme A + H+  (cytosol)
   Genes: argJ [WP_003798686_1] or WP_003799763.1

11. Acetylglutamate kinase (ACGK), EC 2.7.2.8
   N-Acetyl-L-glutamate + ATP -> N-Acetyl-L-glutamyl 5-phosphate + ADP  (cytosol)
   Genes: argB [WP_003798684_1]

12. N-acetyl-g-glutamyl-phosphate reductase (AGPR), EC 1.2.1.38
   N-Acetyl-L-glutamate 5-semialdehyde + Nicotinamide adenine dinucleotide phosphate + Phosphate <-> N-Acetyl-L-glutamyl 5-phosphate + H+ + Nicotinamide adenine dinucleotide phosphate - reduced  (cytosol)
   Genes: argC [WP_003798689_1]

13. Acetylornithine transaminase (ACOTA), EC 2.6.1.11
   N2-Acetyl-L-ornithine + 2-Oxoglutarate <-> N-Acetyl-L-glutamate 5-semialdehyde + L-Glutamate  (cytosol)
   Genes: WP_003798682.1

14. N-acetylornithine deacetylase (NACODA)
   N-Acetyl-L-glutamate 5-semialdehyde + H2O -> Acetate + L-Glutamate 5-semialdehyde  (cytosol)
   Genes: ARGLB_RS11040 [WP_003802272_1]

15. L-glutamate 5-semialdehyde dehydratase (spontaneous) (G5SADs)
   L-Glutamate 5-semialdehyde -> 1-Pyrroline-5-carboxylate + H+ + H2O  (cytosol)
   Genes: none (spontaneous)

16. 1-pyrroline-5-carboxylate dehydrogenase (P5CD), EC 1.5.1.12
   1-Pyrroline-5-carboxylate + 2 H2O + Nicotinamide adenine dinucleotide -> L-Glutamate + H+ + Nicotinamide adenine dinucleotide - reduced  (cytosol)
   Genes: ARGLB_RS13305 [WP_003803292_1]

17. Glutamate 5-kinase (GLU5K), EC 2.7.2.11
   ATP + L-Glutamate -> ADP + L-Glutamate 5-phosphate  (cytosol)
   Genes: proB [WP_050934365_1]

18. Glutamate-5-semialdehyde dehydrogenase (G5SD), EC 1.2.1.41
   L-Glutamate 5-phosphate + H+ + Nicotinamide adenine dinucleotide phosphate - reduced -> L-Glutamate 5-semialdehyde + Nicotinamide adenine dinucleotide phosphate + Phosphate  (cytosol)
   Genes: ARGLB_RS13695 [WP_043419167_1]

19. Glutamate 5 semialdehyde dehydrogenase (G5SD2), EC 1.2.1.41
   L-Glutamate 5-phosphate + H+ + Nicotinamide adenine dinucleotide - reduced -> L-Glutamate 5-semialdehyde + Nicotinamide adenine dinucleotide + Phosphate  (cytosol)
   Genes: ARGLB_RS13695 [WP_043419167_1]

20. Pyrroline-5-carboxylate reductase (P5CR), EC 1.5.1.2
   1-Pyrroline-5-carboxylate + 2 H+ + Nicotinamide adenine dinucleotide phosphate - reduced -> Nicotinamide adenine dinucleotide phosphate + L-Proline  (cytosol)
   Genes: proC [WP_003797806_1]

21. Proline dehydrogenase (PROD2), EC 1.5.99.8
   Flavin adenine dinucleotide oxidized + L-Proline -> 1-Pyrroline-5-carboxylate + Flavin adenine dinucleotide reduced + H+  (cytosol)
   Genes: ARGLB_RS13305 [WP_003803292_1]

22. Pyrroline-5-carboxylate reductase(nadh) (P5CRx), EC 1.5.99.8
   1-Pyrroline-5-carboxylate + 2 H+ + Nicotinamide adenine dinucleotide - reduced -> Nicotinamide adenine dinucleotide + L-Proline  (cytosol)
   Genes: proC [WP_003797806_1]

23. Succinate-semialdehyde dehydrogenase (NAD) (SSALx), EC 1.2.1.24
   H2O + Nicotinamide adenine dinucleotide + Succinic semialdehyde -> 2 H+ + Nicotinamide adenine dinucleotide - reduced + Succinate  (cytosol)
   Genes: ARGLB_RS05060 [WP_003799655_1] or ARGLB_RS09095 [WP_003801410_1] or ARGLB_RS12910 [WP_003803140_1] or ARGLB_RS14075 [WP_003803615_1]

24. Succinate-semialdehyde dehydrogenase (NADP) (SSALy), EC 1.2.1.79
   H2O + Nicotinamide adenine dinucleotide phosphate + Succinic semialdehyde -> 2 H+ + Nicotinamide adenine dinucleotide phosphate - reduced + Succinate  (cytosol)
   Genes: ARGLB_RS04045 [WP_003799189_1] or ARGLB_RS04705 [WP_003799451_1] or ARGLB_RS05060 [WP_003799655_1] or ARGLB_RS09095 [WP_003801410_1] or ARGLB_RS12910 [WP_003803140_1] or ARGLB_RS20480 [WP_003806012_1]

25. Ornithine cyclodeaminase (ORNCD), EC 4.3.1.12
   Ornithine -> Ammonium + L-Proline  (cytosol)
   Genes: sbnB [WP_003805536_1]

26. Agmatinase (AGMT), EC 3.5.3.11
   Agmatine + H2O -> Putrescine + Urea  (cytosol)
   Genes: speB [WP_043419188_1]

27. Putrescine Transaminase (PTRCTA), EC 2.6.1.82
   2-Oxoglutarate + Putrescine -> 4-Aminobutanal + L-Glutamate  (cytosol)

28. Aminobutyraldehyde dehydrogenase (ABUTD), EC 1.2.1.3
   4-Aminobutanal + H2O + Nicotinamide adenine dinucleotide -> 4-Aminobutanoate + 2 H+ + Nicotinamide adenine dinucleotide - reduced  (cytosol)
   Genes: ARGLB_RS06605 [WP_003800378_1] or ARGLB_RS15415 [WP_003804216_1]

29. Aminopeptidase (pro-gly) (AMPTASEPG)
   H2O + L-Prolinylglycine -> Glycine + L-Proline  (cytosol)
   Genes: ARGLB_RS09700 [WP_003801670_1] or pepD [WP_003803638_1]

30. Arginine decarboxylase (ARGDCpp), EC 4.1.1.19
   L-Arginine + H+ -> Agmatine + CO2  (periplasm)

31. Carbamoyl-phosphate synthase (glutamine-hydrolysing) (CBPS), EC 6.3.5.5
   2 ATP + L-Glutamine + H2O + Bicarbonate -> 2 ADP + Carbamoyl phosphate + L-Glutamate + 2 H+ + Phosphate  (cytosol)
   Genes: carB [WP_003800765_1] or carA [WP_050934307_1]